One subsystem of AGORA2 Dorea longicatena ERR1204063, a genome-scale metabolic model of Dorea longicatena ERR1204063, version 2.01: 7 reactions and 11 genes.

reaction | equation | compartment | EC | gene rule | PMID
Formate Dehydrogenase | Formate + Nicotinamide adenine dinucleotide => Carbon dioxide + Nicotinamide adenine dinucleotide - reduced | cytosol | 1.2.1.2 | ERR1204063.contigs.RAST.CDS.1449 | -
Glyoxylate Oxidase | glyoxylate + Water + Nicotinamide adenine dinucleotide => 2 proton + Nicotinamide adenine dinucleotide - reduced + oxalate(2-) | cytosol | - | ERR1204063.contigs.RAST.CDS.861 | -
lacaldehyde reductase (S-propane-1,2-diol forming) | proton + (S)-lactaldehyde + Nicotinamide adenine dinucleotide - reduced <=> (S)-propane-1,2-diol + Nicotinamide adenine dinucleotide | cytosol | 1.1.1.77 | ERR1204063.contigs.RAST.CDS.1153 | -
Phosphoglycolate Phosphatase | 2-phosphonatoglycolate(3-) + Water => glycolate + hydrogenphosphate | cytosol | 3.1.3.18 | ERR1204063.contigs.RAST.CDS.2373 or ERR1204063.contigs.RAST.CDS.575 | -
L(+)-tartrate dehydratase | L-tartrate => Water + Oxaloacetate | cytosol | 4.2.1.32 | (ERR1204063.contigs.RAST.CDS.2670 or ERR1204063.contigs.RAST.CDS.1623) or (ERR1204063.contigs.RAST.CDS.1624 or ERR1204063.contigs.RAST.CDS.2671) | -
tartronate semialdehyde reductase irreversible | 2-Hydroxy-3-oxopropanoate + proton + Nicotinamide adenine dinucleotide - reduced => D-glycerate + Nicotinamide adenine dinucleotide | cytosol | - | ERR1204063.contigs.RAST.CDS.2451 or ERR1204063.contigs.RAST.CDS.354 | -
tartronate semialdehyde reductase, NADP | 2-Hydroxy-3-oxopropanoate + proton + Nicotinamide adenine dinucleotide phosphate - reduced <=> D-glycerate + Nicotinamide adenine dinucleotide phosphate | cytosol | 1.1.1.60 | ERR1204063.contigs.RAST.CDS.2451 or ERR1204063.contigs.RAST.CDS.354 | -

Genes: ERR1204063.contigs.RAST.CDS.1449, ERR1204063.contigs.RAST.CDS.861, ERR1204063.contigs.RAST.CDS.1153, ERR1204063.contigs.RAST.CDS.2373, ERR1204063.contigs.RAST.CDS.575, ERR1204063.contigs.RAST.CDS.2670, ERR1204063.contigs.RAST.CDS.1623, ERR1204063.contigs.RAST.CDS.1624, ERR1204063.contigs.RAST.CDS.2671, ERR1204063.contigs.RAST.CDS.2451, ERR1204063.contigs.RAST.CDS.354

Subsystem: Glyoxylate and dicarboxylate metabolism